# Pentose and glucuronate interconversions - Mucilaginibacter gossypii
KEGG pathway mgos00040
Organism: Mucilaginibacter gossypii (Prokaryotes > Bacteria > Bacteroidota > Mucilaginibacter)
Projected from a reference pathway through KEGG orthologs, so not all of it need apply to this organism.
Class: Metabolism > Carbohydrate metabolism

## Galacturonate degradation, bacteria, galacturonate => pyruvate + glyceraldehyde-3P (module M00631, complete in this genome)
Step 1: D-Galacturonate <=> D-Tagaturonate (R01983, EC 5.3.1.12). Catalysed by glucuronate isomerase: uxaC (DIU38_010165).
Step 2: D-Tagaturonate => D-Altronate. D-Altronate + NAD+ <=> D-Tagaturonate + NADH + H+ (R02555, EC 1.1.1.58). Catalysed by tagaturonate reductase: DIU38_018100.
Step 3: D-Altronate => 2-Dehydro-3-deoxy-D-gluconate. D-Altronate <=> 2-Dehydro-3-deoxy-D-gluconate + H2O (R01540, EC 4.2.1.7). Catalysed by altronate hydrolase: DIU38_001120.
Step 4: 2-Dehydro-3-deoxy-D-gluconate <=> 2-Dehydro-3-deoxy-6-phospho-D-gluconate. ATP + 2-Dehydro-3-deoxy-D-gluconate <=> ADP + 2-Dehydro-3-deoxy-6-phospho-D-gluconate (R01541, EC 2.7.1.45). Catalysed by 2-dehydro-3-deoxygluconokinase: DIU38_010170.
Step 5: 2-Dehydro-3-deoxy-6-phospho-D-gluconate <=> Pyruvate + D-Glyceraldehyde 3-phosphate. 2-Dehydro-3-deoxy-6-phospho-D-gluconate <=> D-Glyceraldehyde 3-phosphate + Pyruvate (R05605, EC 4.1.2.14). Catalysed by 2-dehydro-3-deoxyphosphogluconate aldolase / (4S)-4-hydroxy-2-oxoglutarate aldolase: DIU38_010175.

## Further reactions
* UDP-glucose <=> UDP-glucuronate. UDP-glucose + H2O + 2 NAD+ <=> UDP-glucuronate + 2 NADH + 2 H+ (R00286, EC 1.1.1.22). Catalysed by UDPglucose 6-dehydrogenase: DIU38_032805.
* beta-D-Glucuronoside => D-Glucuronate. H2O + beta-D-Glucuronoside <=> D-Glucuronate + Alcohol (R01478, EC 3.2.1.31). Catalysed by beta-glucuronidase: DIU38_004280.
* D-Glucuronate <=> L-Gulonate. L-Gulonate + NADP+ <=> D-Glucuronate + NADPH + H+ (R01481, EC 1.1.1.2). Catalysed by alcohol dehydrogenase (NADP+): DIU38_003445.
* D-Xylulose <=> D-Xylulose 5-phosphate. ATP + D-Xylulose <=> ADP + D-Xylulose 5-phosphate (R01639, EC 2.7.1.17). Catalysed by xylulokinase: DIU38_010150.
* Pectin => Pectate. Pectin + n H2O <=> n Methanol + Pectate (R02362, EC 3.1.1.11). Catalysed by pectinesterase: DIU38_018110.
* D-Glucuronate <=> D-Fructuronate (R01482, EC 5.3.1.12). Catalysed by glucuronate isomerase: uxaC.
* D-Mannonate <=> 2-Dehydro-3-deoxy-D-gluconate. D-Mannonate <=> 2-Dehydro-3-deoxy-D-gluconate + H2O (R05606, EC 4.2.1.8). Catalysed by mannonate dehydratase: uxuA (DIU38_022030).
* 3-Dehydro-L-gulonate <=> (4R,5S)-4,5,6-Trihydroxy-2,3-dioxohexanoate. 3-Dehydro-L-gulonate + NAD+ <=> (4R,5S)-4,5,6-Trihydroxy-2,3-dioxohexanoate + NADH + H+ (R02637, EC 1.1.1.130). Catalysed by 3-dehydro-L-gulonate 2-dehydrogenase: DIU38_032655.
* 3-Dehydro-L-gulonate <=> (4R,5S)-4,5,6-Trihydroxy-2,3-dioxohexanoate. 3-Dehydro-L-gulonate + NADP+ <=> (4R,5S)-4,5,6-Trihydroxy-2,3-dioxohexanoate + NADPH + H+ (R02639, EC 1.1.1.130). Catalysed by 3-dehydro-L-gulonate 2-dehydrogenase: DIU38_032655.
* L-Xylulose <=> L-Lyxose (R01906, EC 5.3.1.-). Catalysed by L-rhamnose isomerase / sugar isomerase: DIU38_001185.
* 2-Dehydro-3-deoxy-D-xylonate <=> Pyruvate. 2-Dehydro-3-deoxy-D-xylonate <=> Pyruvate + Glycolaldehyde (R01782, EC 4.1.2.28). Catalysed by 2-dehydro-3-deoxy-D-pentonate aldolase: DIU38_017895.
* 2-Dehydro-3-deoxy-D-xylonate => 2,5-Dioxopentanoate. 2-Dehydro-3-deoxy-D-xylonate <=> 2,5-Dioxopentanoate + H2O (R09186, EC 4.2.1.141). Catalysed by 2-dehydro-3-deoxy-D-arabinonate dehydratase: DIU38_021550.
* 2,5-Dioxopentanoate => 2-Oxoglutarate. 2,5-Dioxopentanoate + NADP+ + H2O <=> 2-Oxoglutarate + NADPH + H+ (R00264, EC 1.2.1.26). Catalysed by 2,5-dioxopentanoate dehydrogenase: DIU38_017710.
* D-Xylose <=> D-Xylulose (R01432, EC 5.3.1.5). Catalysed by xylose isomerase: xylA (DIU38_010155).
* Xylitol => D-Xylose. Xylitol + Oxygen <=> D-Xylose + Hydrogen peroxide (R07152, EC 1.1.3.41). Catalysed by alditol oxidase: DIU38_013740.
* Pectate => 4-(4-Deoxy-alpha-D-gluc-4-enuronosyl)-D-galacturonate. Pectate <=> 4-(4-Deoxy-alpha-D-gluc-4-enuronosyl)-D-galacturonate + Pectate (R02361, EC 4.2.2.2). Catalysed by pectate lyase: DIU38_006595.
* 4-(4-Deoxy-alpha-D-gluc-4-enuronosyl)-D-galacturonate => 5-Dehydro-4-deoxy-D-glucuronate. 4-(4-Deoxy-alpha-D-gluc-4-enuronosyl)-D-galacturonate <=> 2 5-Dehydro-4-deoxy-D-glucuronate (R04382, EC 4.2.2.6). Catalysed by oligogalacturonide lyase: DIU38_012375.
* 5-Dehydro-4-deoxy-D-glucuronate <=> (4S)-4,6-Dihydroxy-2,5-dioxohexanoate (R04383, EC 5.3.1.17). Catalysed by 4-deoxy-L-threo-5-hexosulose-uronate ketol-isomerase: kduI (DIU38_018295).
* Digalacturonate => 4-Deoxy-L-threo-hex-4-enopyranuronate. Digalacturonate <=> 4-Deoxy-L-threo-hex-4-enopyranuronate + D-Galacturonate (R13198, EC 4.2.2.6). Catalysed by oligogalacturonide lyase: DIU38_012375.
* D-Ribulose 5-phosphate <=> D-Xylulose 5-phosphate (R01529, EC 5.1.3.1). Catalysed by ribulose-phosphate 3-epimerase: DIU38_007415.
* D-Ribulose <=> D-Ribulose 5-phosphate. ATP + D-Ribulose <=> ADP + D-Ribulose 5-phosphate (R01526, EC 2.7.1.16). Catalysed by L-ribulokinase: DIU38_032700.
* L-Arabinose <=> L-Ribulose (R01761, EC 5.3.1.4). Catalysed by L-arabinose isomerase: araA (DIU38_032715).
* L-Ribulose <=> L-Ribulose 5-phosphate. ATP + L-Ribulose <=> ADP + L-Ribulose 5-phosphate (R02439, EC 2.7.1.16). Catalysed by L-ribulokinase: DIU38_032700.
* L-Ribulose 5-phosphate <=> D-Xylulose 5-phosphate (R05850, EC 5.1.3.4). Catalysed by L-ribulose-5-phosphate 4-epimerase: DIU38_032705.

## Modules complete in this genome
* Galacturonate degradation, bacteria, galacturonate => pyruvate + glyceraldehyde-3P (M00631)
